A KEGG organism pathway
Organism: Megasphaera sueciensis (Prokaryotes > Bacteria > other Bacillota > Megasphaera)
Projected from a reference pathway through KEGG orthologs, so not all of it need apply to this organism.
Only part of this genome's gene assignments is listed here.

Reactions
  Fumarate <=> (S)-Malate. (S)-Malate <=> Fumarate + H2O (R01082, EC 4.2.1.2). Catalysed by fumarate hydratase, class II: fumC (NXG62_01505).

The pathway described above: Carbon fixation pathways in prokaryotes - Megasphaera sueciensis
KEGG pathway msue00720
Class: Metabolism > Energy metabolism
